XMP biosynthesis via de novo pathway in Streptomyces rubellomurinus

Class: Purine metabolism. Proteins placed by automatic annotation (unreviewed entries).

Sub-pathway: XMP from IMP
Step 1 of 1: IMP dehydrogenase (EC 1.1.1.205). Genes: guaB (VM95_06075, A0A0F2TI08)
  IMP + NAD(+) + H2O = XMP + NADH + H(+) [RHEA:11708]
